Organism: Algoriphagus sanaruensis. Proteins placed by automatic annotation (unreviewed entries).

Sub-pathway: GDP-L-fucose from GDP-alpha-D-mannose
Step 2 of 2: GDP-L-fucose synthase (EC 1.1.1.271). Genes: fcl (AO498_13885, A0A142EQY0)
  GDP-beta-L-fucose + NADP(+) = GDP-4-dehydro-alpha-D-rhamnose + NADPH + H(+) [RHEA:18885]

Pathway: GDP-L-fucose biosynthesis via de novo pathway (nucleotide-sugar biosynthesis) in Algoriphagus sanaruensis.
